Organism: Marinobacter flavimaris. Proteins placed by automatic annotation (unreviewed entries).

Member: chorismate lyase (EC 4.1.3.40). Genes: ubiC (DXI23_12815, A0A3D8H1W6)
  chorismate = 4-hydroxybenzoate + pyruvate [RHEA:16505]
Member: 4-hydroxybenzoate polyprenyltransferase (EC 2.5.1.39). Genes: ubiA (DXI23_12820, A0A3D8H2N5)
  all-trans-octaprenyl diphosphate + 4-hydroxybenzoate = 4-hydroxy-3-(all-trans-octaprenyl)benzoate + diphosphate [RHEA:27782]
Member: 2-methoxy-6-polyprenyl-1,4-benzoquinol methylase (EC 2.1.1.201); demethylmenaquinone methyltransferase (EC 2.1.1.163). Genes: ubiE (DXI23_11955, A0A3D8H1C9)
  a 2-methoxy-6-(all-trans-polyprenyl)benzene-1,4-diol + S-adenosyl-L-methionine = a 5-methoxy-2-methyl-3-(all-trans-polyprenyl)benzene-1,4-diol + S-adenosyl-L-homocysteine + H(+) [RHEA:28286]
  a 2-demethylmenaquinol + S-adenosyl-L-methionine = a menaquinol + S-adenosyl-L-homocysteine + H(+) [RHEA:42640]
Member: 4-hydroxy-3-polyprenylbenzoate decarboxylase (EC 4.1.1.98). Genes: ubiD (DXI23_17605, A0A3D8GZN1)
  a 4-hydroxy-3-(all-trans-polyprenyl)benzoate + H(+) = a 2-(all-trans-polyprenyl)phenol + CO2 [RHEA:41680]
Member: 3-demethylubiquinol 3-O-methyltransferase (EC 2.1.1.64); 2-polyprenyl-6-hydroxyphenol methylase (EC 2.1.1.222). Genes: ubiG (DXI23_19475, A0A3D8GYV2)
  a 3-demethylubiquinol + S-adenosyl-L-methionine = a ubiquinol + S-adenosyl-L-homocysteine + H(+) [RHEA:44380]
  a 3-(all-trans-polyprenyl)benzene-1,2-diol + S-adenosyl-L-methionine = a 2-methoxy-6-(all-trans-polyprenyl)phenol + S-adenosyl-L-homocysteine + H(+) [RHEA:31411]
Other members. Genes: ubiK (DXI23_17805, A0A3D8GYS0), ubiB (DXI23_11965, A0A3D8H176), DXI23_12005 (A0A3D8H1E1), DXI23_12960 (A0A3D8H1S5), ubiJ (DXI23_11960, A0A3D8H2G7), DXI23_12010 (A0A3D8H2H6), ubiU (DXI23_10855, A0A3D8H2U9), ubiV (DXI23_10850, A0A3D8H3S2), ubiT (DXI23_10825, A0A3D8H433)

Pathway: ubiquinone biosynthesis (cofactor biosynthesis) in Marinobacter flavimaris.
